MapMan bin: Lipid metabolism > lipid degradation > fatty acid degradation > alternative beta-oxidation > monofunctional enoyl-CoA hydratase
Species: Oryza sativa ssp. indica
Database: MapMan bin assignment (PLAZA 5.0)
Identifier: 5.7.3.3.1
Parent bin: Lipid metabolism > lipid degradation > fatty acid degradation > alternative beta-oxidation

Genes assigned to this bin (1):
- OsR498G0917900200.01
